Organism: Actinidia chinensis
Source: MapMan bin assignment (PLAZA 5.0)

Aminomethyltransferase component T-protein (1):
Actinidia26902

Dihydrolipoyl dehydrogenase component L-protein (1):
Actinidia02514

Lipoamide-containing component H-protein (4):
Actinidia22400, Actinidia09225, Actinidia07479, Actinidia14819

MapMan bin: Photosynthesis > photorespiration > glycine decarboxylase complex
Identifier: 1.3.4
Parent bin: Photosynthesis > photorespiration
Child terms with annotated genes: Photosynthesis > photorespiration > glycine decarboxylase complex > aminomethyltransferase component T-protein (1); Photosynthesis > photorespiration > glycine decarboxylase complex > dihydrolipoyl dehydrogenase component L-protein (1); Photosynthesis > photorespiration > glycine decarboxylase complex > lipoamide-containing component H-protein (4)
